Organism: Lolium perenne
Source: MapMan bin assignment (PLAZA 5.0)

Nucleocytoplasmic transport (73):
V3.Lp_chr6_0G13678, V3.Lp_chr3_0G7018, V3.Lp_chr1_0G12678, V3.Lp_chr4_0G25418, V3.Lp_chr6_0G8152, V3.Lp_chr2_0G20792, V3.Lp_chr3_0G8010, V3.Lp_chr4_0G22848, V3.Lp_chr2_0G14090, V3.Lp_chr3_0G2490, V3.Lp_chr3_0G11644, V3.Lp_chr4_0G14280, V3.Lp_chr3_0G13676, V3.Lp_chr4_0G1418, V3.Lp_chr1_0G8550, V3.Lp_chr3_0G25006, V3.Lp_chr7_0.1G7010, V3.Lp_chr5_0G8332, V3.Lp_chr3_0G20954, V3.Lp_chr3_0G9832, V3.Lp_chr5_0G14156, V3.Lp_chr7_0.1G10388, V3.Lp_chr4_0G19508, V3.Lp_chr4_0G20464, V3.Lp_chr2_0G3048,
V3.Lp_chr7_0.1G2854, V3.Lp_chr1_0G8542, V3.Lp_chr2_0G10192, V3.Lp_chr5_0G8342, V3.Lp_chr3_0G19000, V3.Lp_chr4_0G1440, V3.Lp_chr3_0G10698, V3.Lp_chr2_0G14730, V3.Lp_chr5_0G16130, V3.Lp_chr4_0G29508, V3.Lp_chr1_0G4168, V3.Lp_chr1_0G11686, V3.Lp_chr4_0G1430, V3.Lp_chr4_0G4128, V3.Lp_chr3_0G13260, V3.Lp_chr3_0G17304, V3.Lp_chr6_0G6530, V3.Lp_chr5_0G3714, V3.Lp_chr4_0G19826, V3.Lp_chr7_0.1G11510, V3.Lp_chr2_0G5134, V3.Lp_chr4_0G29572, V3.Lp_chr7_0.1G6384, V3.Lp_chr7_0.1G10196, V3.Lp_chr6_0G15752,
V3.Lp_chr5_0G116, V3.Lp_chr6_0G17758, V3.Lp_chr4_0G298, V3.Lp_chr6_0G17060, V3.Lp_chr6_0G2750, V3.Lp_chr7_0.1G7058, V3.Lp_chr6_0G15710, V3.Lp_chr4_0G13656, V3.Lp_chr3_0G20448, V3.Lp_chr1_0G11718, V3.Lp_chr3_0G9854, V3.Lp_chr4_0G1380, V3.Lp_chr3_0G22486, V3.Lp_chr1_0G18984, V3.Lp_chr2_0G6224, V3.Lp_chr4_0G16242, V3.Lp_chr5_0G18772, V3.Lp_chr4_0G4900, V3.Lp_chr3_0G12300, V3.Lp_chr4_0G6044, V3.Lp_chr2_0G578, V3.Lp_chr4_0G7482, V3.Lp_chr4_0G1392

MapMan bin: Protein translocation > nucleus
Identifier: 23.5
Parent bin: Protein translocation
Child terms with annotated genes: Protein translocation > nucleus > nucleocytoplasmic transport (73)
